Organism: Solanum lycopersicum
Source: MapMan bin assignment (PLAZA 5.0)

Genes assigned to this bin (7):
- LOC101244834 (casparian strip membrane protein 1)
- LOC101244870 (casparian strip membrane protein 2)
- LOC101244987 (casparian strip membrane protein 1-like)
- LOC101248378 (casparian strip membrane protein 2-like)
- LOC101255546 (casparian strip membrane protein 1)
- LOC101263718 (casparian strip membrane protein 3-like)
- Solyc02g088160.4

MapMan bin: Cell wall organisation > Casparian strip formation > lignin polymerization scaffold protein (CASP)
Identifier: 21.10.3
Parent bin: Cell wall organisation > Casparian strip formation
